# Protein biosynthesis > organelle machinery > plastidial ribosome > large ribosomal subunit proteome > component psRPL15

Organism: Selaginella moellendorffii
Source: MapMan bin assignment (PLAZA 5.0)

Genes assigned to this bin (1):
- SMO203G0084

Identifier: 17.7.2.1.13
Parent bin: Protein biosynthesis > organelle machinery > plastidial ribosome > large ribosomal subunit proteome
